Pathway: Aminobenzoate degradation - Xylanimonas cellulosilytica
KEGG pathway xce00627
Organism: Xylanimonas cellulosilytica (Prokaryotes > Bacteria > Actinomycetota > Xylanimonas)
Genes are placed on KEGG's reference pathway by orthology. The organism may not use every step.
Class: Metabolism > Xenobiotics biodegradation and metabolism

[Reactions]
Anthraniloyl-CoA => 2-Amino-5-oxocyclohex-1-enecarbonyl-CoA. Anthraniloyl-CoA + Oxygen + 2 NADH + 2 H+ <=> 2-Amino-5-oxocyclohex-1-enecarbonyl-CoA + H2O + 2 NAD+ (R03998, EC 1.14.13.40). Catalysed by anthraniloyl-CoA monooxygenase: Xcel_0307.
Anthraniloyl-CoA => 2-Amino-5-oxocyclohex-1-enecarbonyl-CoA. Anthraniloyl-CoA + Oxygen + 2 NADPH + 2 H+ <=> 2-Amino-5-oxocyclohex-1-enecarbonyl-CoA + H2O + 2 NADP+ (R03999, EC 1.14.13.40). Catalysed by anthraniloyl-CoA monooxygenase: Xcel_0307.
4-Hydroxyphenylglyoxylate => 4-Hydroxybenzaldehyde. 4-Hydroxyphenylglyoxylate <=> 4-Hydroxybenzaldehyde + CO2 (R02672, EC 4.1.1.7). Catalysed by benzoylformate decarboxylase: Xcel_2867.
alpha-Oxo-benzeneacetic acid => Benzaldehyde. alpha-Oxo-benzeneacetic acid <=> Benzaldehyde + CO2 (R01764, EC 4.1.1.7). Catalysed by benzoylformate decarboxylase: Xcel_2867.
Benzamide => Benzoate. Benzamide + H2O <=> Benzoate + Ammonia (R05590, EC 3.5.1.4). Catalysed by amidase: Xcel_3117.
